Histidine metabolism in unclassified Prevotella (metagenomic species pangenome msp_0997)
Subsystem of Gut microbiome atlas model msp_0997, a genome-scale metabolic model of unclassified Prevotella (metagenomic species pangenome msp_0997). It holds 8 reactions.
The model file names no subsystems; reactions are grouped by the subsystem or pathway that their identifiers have in BiGG, VMH, KEGG or MetaCyc, so a group may be only a fragment of its pathway.

reaction | equation | compartment | EC | gene rule | PMID
1-(5-Phospho-D-ribosyl)-ATP:pyrophosphate phosphoribosyl-transferase | ATP + PRPP => PPi + Phosphoribosyl-ATP | cytosol | 2.4.2.17 | - | -
Phosphoribosyl-ATP pyrophosphohydrolase | H2O + Phosphoribosyl-ATP => PPi + Phosphoribosyl-AMP | cytosol | 3.6.1.31 | - | -
1-(5-phospho-D-ribosyl)-AMP 1,6-hydrolase | H2O + Phosphoribosyl-AMP <=> phosphoribosylformiminoaicar-phosphate | cytosol | 3.5.4.19 | - | -
N-(5'-Phospho-D-ribosylformimino)-5-amino-1- | phosphoribosylformiminoaicar-phosphate <=> phosphoribulosylformimino-AICAR-phosphate | cytosol | 5.3.1.16 | - | -
Imidazole-glycerol-3-phosphate synthase | L-Glutamine + phosphoribulosylformimino-AICAR-phosphate => L-Glutamate + H+ + D-erythro-imidazol-glycerol-phosphate + AICAR | cytosol | 2.4.2.-, 4.1.3.-, 4.3.2.10 | - | -
5-Amino-2-oxopentanoate:2-oxoglutarate aminotransferase | 2-Oxoglutarate + L-histidinol-phosphate <=> L-Glutamate + imidazole acetol-phosphate | cytosol | 2.6.1.9 | - | -
D-erythro-1-(Imidazol-4-yl)glycerol 3-phosphate hydro-lyase | D-erythro-imidazol-glycerol-phosphate => H2O + imidazole acetol-phosphate | cytosol | 4.2.1.19 | - | -
L-Histidinol-phosphate phosphohydrolase | H2O + L-histidinol-phosphate => Phosphate + H+ + L-Histidinol | cytosol | 3.1.3.15 | - | -